D-alanine biosynthesis in Empedobacter falsenii

Class: Amino-acid biosynthesis. Proteins placed by automatic annotation (unreviewed entries).

Sub-pathway: D-alanine from L-alanine
Step 1 of 1: alanine racemase (EC 5.1.1.1). Genes: FH779_17035 (A0A7H9DWY2)
  L-alanine = D-alanine [RHEA:20249]
